Protein homeostasis > protein quality control > ribosome-associated chaperone activities > NAC chaperone heterodimer
Zea mays, MapMan bin assignment (PLAZA 5.0)

Identifier: 19.1.2.1
Parent bin: Protein homeostasis > protein quality control > ribosome-associated chaperone activities
Child terms with annotated genes: Protein homeostasis > protein quality control > ribosome-associated chaperone activities > NAC chaperone heterodimer > subunit alpha (4); Protein homeostasis > protein quality control > ribosome-associated chaperone activities > NAC chaperone heterodimer > subunit beta (5)

Protein homeostasis > protein quality control > ribosome-associated chaperone activities > NAC chaperone heterodimer > subunit alpha (4):
- LOC100217069 (uncharacterized LOC100217069)
- LOC100281031 (nascent polypeptide-associated complex alpha subunit-like protein)
- LOC100281315 (nascent polypeptide-associated complex alpha subunit-like protein)
- LOC100282564 (nascent polypeptide-associated complex alpha subunit-like protein)

Protein homeostasis > protein quality control > ribosome-associated chaperone activities > NAC chaperone heterodimer > subunit beta (5):
- LOC100193616 (uncharacterized LOC100193616)
- LOC100282781 (transcription factor BTF3)
- LOC100284372 (uncharacterized LOC100284372)
- LOC100422791 (uncharacterized LOC100422791)
- LOC105667212 (uncharacterized LOC105667212)
